IMP biosynthesis via salvage pathway in Photorhabdus hindustanensis

Class: Purine metabolism. Proteins placed by automatic annotation (unreviewed entries).

Sub-pathway: IMP from hypoxanthine
Step 1 of 1: hypoxanthine phosphoribosyltransferase (EC 2.4.2.8). Genes: C6H66_19810 (A0A2S8PWM4)
  GMP + diphosphate = guanine + 5-phospho-alpha-D-ribose 1-diphosphate [RHEA:25424]
  IMP + diphosphate = hypoxanthine + 5-phospho-alpha-D-ribose 1-diphosphate [RHEA:17973]

Sub-pathway: IMP from inosine
Step 1 of 1: inosine kinase (EC 2.7.1.73). Genes: gsk (C6H66_00430, A0A2S8Q9X7)
  inosine + ATP = IMP + ADP + H(+) [RHEA:21140]
  guanosine + ATP = GMP + ADP + H(+) [RHEA:27710]
